A KEGG organism pathway
Organism: Paraburkholderia xenovorans LB400 (Prokaryotes > Bacteria > Betaproteobacteria > Paraburkholderia)
Projected from a reference pathway through KEGG orthologs, so not all of it need apply to this organism.

Reaction sequence 1 (genes listed for only part of it):
1) L-Tryptophan => L-Formylkynurenine. L-Tryptophan + Oxygen <=> L-Formylkynurenine (R00678, EC 1.13.11.11). Catalysed by tryptophan 2,3-dioxygenase: Bxe_A0733.
2) L-Formylkynurenine => L-Kynurenine. L-Formylkynurenine + H2O <=> Formate + L-Kynurenine (R01959, EC 3.5.1.9). Catalysed by arylformamidase: Bxe_A0735.
3) L-Kynurenine => 3-Hydroxy-L-kynurenine. Reaction R01960. No gene is listed for this step.
4) 3-Hydroxy-L-kynurenine => 3-Hydroxyanthranilate. 3-Hydroxy-L-kynurenine + H2O <=> 3-Hydroxyanthranilate + L-Alanine (R02668, EC 3.7.1.3). Catalysed by kynureninase: Bxe_A0734.
5) 3-Hydroxyanthranilate => 2-Amino-3-carboxymuconate semialdehyde. Reaction R02665. No gene is listed for this step.
6) 2-Amino-3-carboxymuconate semialdehyde => 2-Aminomuconate semialdehyde. 2-Amino-3-carboxymuconate semialdehyde <=> 2-Aminomuconate semialdehyde + CO2 (R04323, EC 4.1.1.45). Catalysed by aminocarboxymuconate-semialdehyde decarboxylase: Bxe_C0621.
7) 2-Aminomuconate semialdehyde => 2-Aminomuconate. 2-Aminomuconate semialdehyde + NAD+ + H2O <=> 2-Aminomuconate + H+ + NADH (R03889, EC 1.2.1.32). Catalysed by aminomuconate-semialdehyde/2-hydroxymuconate-6-semialdehyde dehydrogenase: amnC (Bxe_A1147).

Further reactions:
  3-Hydroxyanthranilate => Cinnavalininate. 2 3-Hydroxyanthranilate + 4 Oxygen <=> Cinnavalininate + 2 Superoxide + 2 Hydrogen peroxide + 2 H+ (R02670, EC 1.11.1.21, 1.11.1.6). Catalysed by catalase: Bxe_A3458, Bxe_A3986, Bxe_B1215, Bxe_B1668; catalase-peroxidase: Bxe_A0772.
  Indole-3-acetaldehyde => Indole-3-acetate. Indole-3-acetaldehyde + NAD+ + H2O <=> Indole-3-acetate + NADH + H+ (R02678, EC 1.2.1.3). Catalysed by aldehyde dehydrogenase (NAD+): Bxe_A1944, Bxe_A3401, Bxe_A3599, Bxe_B0975, Bxe_B1400, Bxe_B1492, Bxe_B2149, Bxe_B2260, Bxe_B2718, Bxe_C0773, Bxe_C1274.
  L-Tryptophan => (Indol-3-yl)acetamide. L-Tryptophan + Oxygen <=> (Indol-3-yl)acetamide + CO2 + H2O (R00679, EC 1.13.12.3). Catalysed by tryptophan 2-monooxygenase: Bxe_C1245.
  (Indol-3-yl)acetamide => Indole-3-acetate. (Indol-3-yl)acetamide + H2O <=> Indole-3-acetate + Ammonia (R03096, EC 3.5.1.4, 3.5.1.-). Catalysed by amidase: Bxe_A2100, Bxe_A4331, Bxe_B1059, Bxe_C1251; indoleacetamide hydrolase: Bxe_B1011.
  3-Indoleacetonitrile => Indole-3-acetate. 3-Indoleacetonitrile + 2 H2O <=> Indole-3-acetate + Ammonia (R03093, EC 3.5.5.1). Catalysed by nitrilase: Bxe_A1162, Bxe_A1408.
  L-Formylkynurenine => Formylanthranilate. L-Formylkynurenine + H2O <=> Formylanthranilate + L-Alanine (R03936, EC 3.7.1.3). Catalysed by kynureninase: Bxe_A0734.
  Formylanthranilate => Anthranilate. Formylanthranilate + H2O <=> Formate + Anthranilate (R00988, EC 3.5.1.9). Catalysed by arylformamidase: Bxe_A0735.
  L-Kynurenine => Anthranilate. L-Kynurenine + H2O <=> Anthranilate + L-Alanine (R00987, EC 3.7.1.3). Catalysed by kynureninase: Bxe_A0734.
  3-Hydroxykynurenamine => 4,8-Dihydroxyquinoline. 3-Hydroxykynurenamine + Oxygen <=> 4,8-Dihydroxyquinoline + Ammonia + Hydrogen peroxide (R04907, EC 1.4.3.4). Catalysed by monoamine oxidase: Bxe_B1535.
  2-Oxoadipate => Glutaryl-CoA. 2-Oxoadipate + CoA + NAD+ <=> Glutaryl-CoA + CO2 + NADH + H+ (R01933, EC 1.2.1.-). Catalysed by dihydrolipoyl dehydrogenase: Bxe_A1543, Bxe_A2810, Bxe_B0582, Bxe_C0853; 2-oxoglutarate dehydrogenase E2 component (dihydrolipoamide succinyltransferase): Bxe_A2811.
  Glutaryl-CoA => Crotonoyl-CoA. Glutaryl-CoA + Electron-transferring flavoprotein <=> Crotonoyl-CoA + Reduced electron-transferring flavoprotein + CO2 (R02488, EC 1.3.8.6). Catalysed by glutaryl-CoA dehydrogenase: Bxe_A3904.
  Crotonoyl-CoA => (S)-3-Hydroxybutanoyl-CoA. (S)-3-Hydroxybutanoyl-CoA <=> Crotonoyl-CoA + H2O (R03026, EC 4.2.1.17). Catalysed by enoyl-CoA hydratase: Bxe_A0471; 3-hydroxyacyl-CoA dehydrogenase / enoyl-CoA hydratase / 3-hydroxybutyryl-CoA epimerase: Bxe_C0280.
  (S)-3-Hydroxybutanoyl-CoA => Acetoacetyl-CoA. (S)-3-Hydroxybutanoyl-CoA + NAD+ <=> Acetoacetyl-CoA + NADH + H+ (R01975, EC 1.1.1.35). Catalysed by 3-hydroxyacyl-CoA dehydrogenase / enoyl-CoA hydratase / 3-hydroxybutyryl-CoA epimerase: Bxe_C0280.
  Acetoacetyl-CoA => Acetyl-CoA. 2 Acetyl-CoA <=> CoA + Acetoacetyl-CoA (R00238, EC 2.3.1.9). Catalysed by acetyl-CoA C-acetyltransferase: Bxe_A2335, Bxe_A2342, Bxe_A2763, Bxe_A2777, Bxe_A4255, Bxe_B0377, Bxe_B0739, Bxe_C0281, Bxe_C0332, Bxe_C0574, Bxe_C0915.
  2-Aminomuconate => gamma-Oxalocrotonate. 2-Aminomuconate + H2O <=> gamma-Oxalocrotonate + Ammonia (R03887, EC 3.5.99.5). Catalysed by 2-aminomuconate deaminase: amnD (Bxe_A1148), Bxe_A1831.
  5-Hydroxy-N-formylkynurenine => 5-Hydroxykynurenine. 5-Hydroxy-N-formylkynurenine + H2O <=> 5-Hydroxykynurenine + Formate (R04911, EC 3.5.1.9). Catalysed by arylformamidase: Bxe_A0735.
  5-Hydroxykynurenamine => 4,6-Dihydroxyquinoline. 5-Hydroxykynurenamine + H2O + Oxygen <=> 4,6-Dihydroxyquinoline + Ammonia + Hydrogen peroxide + H2O (R04908, EC 1.4.3.4). Catalysed by monoamine oxidase: Bxe_B1535.
  Serotonin => 5-Hydroxyindoleacetaldehyde. Serotonin + H2O + Oxygen <=> 5-Hydroxyindoleacetaldehyde + Ammonia + Hydrogen peroxide (R02908, EC 1.4.3.4). Catalysed by monoamine oxidase: Bxe_B1535.
  5-Hydroxyindoleacetaldehyde => 5-Hydroxyindoleacetate. 5-Hydroxyindoleacetaldehyde + NAD+ + H2O <=> 5-Hydroxyindoleacetate + H+ + NADH (R04903, EC 1.2.1.3). Catalysed by aldehyde dehydrogenase (NAD+): Bxe_A1944, Bxe_A3401, Bxe_A3599, Bxe_B0975, Bxe_B1400, Bxe_B1492, Bxe_B2149, Bxe_B2260, Bxe_B2718, Bxe_C0773, Bxe_C1274.
  Tryptamine => Indole-3-acetaldehyde. Tryptamine + H2O + Oxygen <=> Indole-3-acetaldehyde + Ammonia + Hydrogen peroxide (R02173, EC 1.4.3.4). Catalysed by monoamine oxidase: Bxe_B1535.

Compounds on the reference map, across all species:
Acetyl-CoA; L-Tryptophan; Anthranilate; 2-Oxoadipate; L-Kynurenine; Indolepyruvate; Acetoacetyl-CoA; Tryptamine; Indole; Glutaryl-CoA; 3-Hydroxyanthranilate; Indole-3-acetaldehyde; 5-Hydroxy-L-tryptophan; Serotonin; Crotonoyl-CoA; Indole-3-acetate; Indole-3-ethanol; N-Acetylserotonin; 7,8-Dihydroxykynurenate; (S)-3-Hydroxybutanoyl-CoA; 7,8-Dihydro-7,8-dihydroxykynurenate; 4-(2-Aminophenyl)-2,4-dioxobutanoate; Melatonin; 4-Hydroxy-2-quinolinecarboxylic acid; 2-Aminophenol; 2-Aminophenoxazin-3-one; N-Acetylisatin; 2-Aminomuconate; N-Acetylindoxyl; Xanthurenic acid; (Indol-3-yl)acetamide; L-Formylkynurenine; 2,3-Dihydroxyindole; Indole-3-acetaldehyde oxime; 3-Indoleacetonitrile; 3-Hydroxy-L-kynurenine; (Indol-3-yl)glycolaldehyde; gamma-Oxalocrotonate; 2-Formylaminobenzaldehyde; Quinolinate; 2-Aminomuconate semialdehyde; 2-Amino-3-carboxymuconate semialdehyde; 5-Hydroxyindoleacetaldehyde; 5-Hydroxyindoleacetate; 3-Hydroxykynurenamine; 4,8-Dihydroxyquinoline; 5-Hydroxykynurenamine; 4,6-Dihydroxyquinoline; Cinnavalininate; 5-(3'-Carboxy-3'-oxopropenyl)-4,6-dihydroxypicolinate; Formyl-N-acetyl-5-methoxykynurenamine; 6-Hydroxymelatonin; 3-Methylindolepyruvate; 4-(2-Amino-3-hydroxyphenyl)-2,4-dioxobutanoate; 5-Hydroxyindolepyruvate; Formyl-5-hydroxykynurenamine; 5-Hydroxy-N-formylkynurenine; 5-Hydroxykynurenine; 4-(2-Amino-5-hydroxyphenyl)-2,4-dioxobutanoate; Formylanthranilate; 5-(2'-Formylethyl)-4,6-dihydroxypicolinate; 5-(2'-Carboxyethyl)-4,6-dihydroxypicolinate; 5-(3'-Carboxy-3'-oxopropyl)-4,6-dihydroxypicolinate; Indoxyl; 5-Methoxytryptamine; 5-Methoxyindoleacetate; 6-Hydroxykynurenate; 8-Methoxykynurenate; 3-Methoxyanthranilate; 5-Hydroxyindoleacetylglycine; 3-Methyldioxyindole; 2-Formaminobenzoylacetate; Glucobrassicin; N-Methylserotonin; N-Methyltryptamine; Skatole; Picolinic acid; Indolylmethylthiohydroximate; Indolylmethyl-desulfoglucosinolate; S-(Indolylmethylthiohydroximoyl)-L-cysteine; N-Hydroxyl-tryptamine; (R)-(Indol-3-yl)lactate; 2-Oxoindole-3-acetate

The pathway described above: Tryptophan metabolism - Paraburkholderia xenovorans LB400
KEGG pathway bxe00380
Class: Metabolism > Amino acid metabolism

Related pathways:
  Glycolysis / Gluconeogenesis; Benzoate degradation; Phenylalanine, tyrosine and tryptophan biosynthesis; Aminobenzoate degradation; Nicotinate and nicotinamide metabolism
